Organism: Actinoplanes awajinensis subsp. mycoplanecinus. Proteins placed by automatic annotation (unreviewed entries).

Member: N-acetylmuramic acid 6-phosphate etherase (EC 4.2.1.126). Genes: murQ (ADL15_27285, A0A101JMI5)
  N-acetyl-D-muramate 6-phosphate + H2O = N-acetyl-D-glucosamine 6-phosphate + (R)-lactate [RHEA:26410]

Pathway: N-acetylmuramate degradation (amino-sugar metabolism) in Actinoplanes awajinensis subsp. mycoplanecinus.
